# Cyanoamino acid metabolism - Xylanimonas cellulosilytica
KEGG pathway xce00460
Organism: Xylanimonas cellulosilytica (Prokaryotes > Bacteria > Actinomycetota > Xylanimonas)
Projected from a reference pathway through KEGG orthologs, so not all of it need apply to this organism.
Class: Metabolism > Metabolism of other amino acids

Reactions:
* Dhurrin => (S)-4-Hydroxymandelonitrile. Dhurrin + H2O <=> (S)-4-Hydroxymandelonitrile + beta-D-Glucose (R10035, EC 3.2.1.21). Catalysed by beta-glucosidase: Xcel_0928, Xcel_1195; beta-glucosidase: Xcel_2440, Xcel_2614.
* Glycine <=> L-Serine. 5,10-Methylenetetrahydrofolate + Glycine + H2O <=> Tetrahydrofolate + L-Serine (R00945, EC 2.1.2.1). Catalysed by glycine hydroxymethyltransferase: Xcel_0754.
* Prunasin => Mandelonitrile. Prunasin + H2O <=> Mandelonitrile + D-Glucose (R02558, EC 3.2.1.21). Catalysed by beta-glucosidase: Xcel_0928, Xcel_1195; beta-glucosidase: Xcel_2440, Xcel_2614.
* Amygdalin => Prunasin. Prunasin + D-Glucose <=> Amygdalin + H2O (R02985, EC 3.2.1.21). Catalysed by beta-glucosidase: Xcel_0928, Xcel_1195; beta-glucosidase: Xcel_2440, Xcel_2614.
* Lotaustralin => (2R)-2-Hydroxy-2-methylbutanenitrile. Lotaustralin + H2O <=> (2R)-2-Hydroxy-2-methylbutanenitrile + beta-D-Glucose (R10039, EC 3.2.1.21). Catalysed by beta-glucosidase: Xcel_0928, Xcel_1195; beta-glucosidase: Xcel_2440, Xcel_2614.
* Linamarin => Acetone cyanohydrin. Linamarin + H2O <=> Acetone cyanohydrin + beta-D-Glucose (R10040, EC 3.2.1.21). Catalysed by beta-glucosidase: Xcel_0928, Xcel_1195; beta-glucosidase: Xcel_2440, Xcel_2614.
